Organism: Helianthus annuus
Source: SunflowerCyc enzyme list, placed on PMN pathways by enzyme name (computationally predicted pathway/genome database)

Reactions in order:
1. H2O + D-myo-inositol (1,4,5)-trisphosphate => D-myo-inositol (1,4)-bisphosphate + phosphate (EC 3.1.3.56)
   enzyme: Ins(1,4,5)P3 5-phosphatase, encoded by HanXRQChr04g0123911, HanXRQChr04g0123901, HanXRQChr05g0162471, HanXRQChr01g0023661, HanXRQChr17g0535761, HanXRQChr06g0167301, HanXRQChr11g0343491
2. D-myo-inositol (1,4)-bisphosphate + H2O => phosphate + 1D-myo-inositol 4-monophosphate (EC 3.1.3.57)
   enzyme: inositol 1,4-bisphosphate 1-phosphatase, encoded by HanXRQChr09g0259741, HanXRQChr17g0552591
3. 1D-myo-inositol 4-monophosphate + H2O => myo-inositol + phosphate (EC 3.1.3.25)
   no enzyme is linked to this step in the database

Genes (9): HanXRQChr04g0123911, HanXRQChr04g0123901, HanXRQChr05g0162471, HanXRQChr01g0023661, HanXRQChr17g0535761, HanXRQChr06g0167301, HanXRQChr11g0343491, HanXRQChr09g0259741, HanXRQChr17g0552591

Pathway name: D-myo-inositol (1,4,5)-trisphosphate degradation

Identifier: PWY-6363
Pathway class: Cyclitol Degradation
Linked pathways: myo-inositol -> 3-phosphoinositide biosynthesis -> D-myo-inositol (1,4,5)-trisphosphate biosynthesis; D-myo-inositol (1,4,5)-trisphosphate -> D-myo-inositol (1,4,5)-trisphosphate biosynthesis
Evidence in the reference record: computational

Summary (from the reference record of this pathway):
Summary from MetaCyc: D-myo-inositol (1,4,5)-trisphosphate is a secondary messenger molecule used in signal transduction and lipid signaling in eukaryotic cells. It mediates the biological response of a large number of hormones and neurotransmitters in target cells by regulating calcium release from intracellular stores. D-myo-inositol (1,4,5)-trisphosphate is synthesized by hydrolysis of phosphatidylinositol 4,5-bisphosphate (PIP2), a phospholipid that is located in the plasma membrane, by the action of phospholipase C, as described in D-myo-inositol (1,4,5)-trisphosphate biosynthesis. Once formed, the levels of D-myo-inositol (1,4,5)-trisphosphate are tightly regulated by two mechanisms. In the first mechanism, which is described in this pathway, the compound is dephosphorylated in three successive steps, via D-myo-inositol (1,4)-bisphosphate and 1D-myo-inositol 4-monophosphate [PMID 6285891, 6095097], providing myo-inositol that can be recycled to the plasma membrane as posphatidylinositol. In the second mechanism, D-myo-inositol (1,4,5)-trisphosphate is phosphorylated further to generate additional phosphoinositol compounds, many of which play key roles in various cellular processes (see D-myo-inositol (1,3,4)-trisphosphate biosynthesis).
